Path2Models BMID000000140827: Isoquinoline alkaloid biosynthesis
Organism: Sulfurovum sp. (strain NBC37-1)
2 reactions and 2 genes.
The model assigns no subsystems; reactions are grouped by the KEGG pathway of their KEGG reaction, so a group may be only a fragment of its pathway. Arrows are two-way because the pipeline did not curate directions.

reaction | equation | compartment | EC | gene rule | PMID
MNXR32524_i: L-tyrosine:2-oxoglutarate aminotransferase | 2-oxoglutarate + L-tyrosine zwitterion <=> 3-(4-hydroxyphenyl)pyruvate + L-glutamate | intracellular | 2.6.1.1, 2.6.1.5, 2.6.1.57, 2.6.1.9 | SUN_1362 or SUN_2056 | -
MNXR14134_i: L-Tyrosine:oxygen oxidoreductase (deaminating) | H(+) + H2O + dioxygen + L-tyrosine zwitterion <=> H(+) + NH4(+) + 3-(4-hydroxyphenyl)pyruvate + hydrogen peroxide | intracellular | 1.4.3.2 | SUN_1362 or SUN_2056 | -

Genes: SUN_1362, SUN_2056